Valine, leucine, and isoleucine metabolism in Microbulbifer agarilyticus GP101
Subsystem of EMBL GEMs Microbulbifer agarilyticus GP101, a genome-scale metabolic model of Microbulbifer agarilyticus GP101. It holds 21 reactions and 20 genes.
The model file names no subsystems; reactions are grouped by the subsystem or pathway that their identifiers have in BiGG, VMH, KEGG or MetaCyc, so a group may be only a fragment of its pathway.

1. 3-hydroxyisobutyryl-CoA hydrolase, EC 3.1.2.4
   H2O + (S)-3-Hydroxyisobutyryl-CoA => CoA + H+ + 3-Hydroxy-2-methylpropanoate  (cytosol)

2. 3-hydroxyisobutyrate dehydrogenase, EC 1.1.1.35
   NAD+ + 3-Hydroxy-2-methylpropanoate => H+ + NADH + (S)-Methylmalonate semialdehyde  (cytosol)
   Genes: WP_077404464.1 or WP_077404764.1

3. Acetolactate synthase, EC 2.2.1.6
   H+ + 2 Pyruvate => (S)-2-Acetolactate + CO2  (cytosol)
   Genes: WP_077406447.1 and WP_077406451.1

4. Ketol-acid reductoisomerase (2,3-dihydroxy-3-methylbutanoate), EC 1.1.1.86
   (R)-2,3-Dihydroxy-3-methylbutanoate + NADP+ <=> (S)-2-Acetolactate + H+ + NADPH  (cytosol)
   Genes: WP_077406444.1

5. Acyl CoA dehydrogenase  isobutyryl CoA, EC 1.3.99.2
   O2 + 2 Isobutyryl-CoA => 2 H2O + 2 2-Methylprop-2-enoyl-CoA  (cytosol)
   Genes: WP_077404756.1

6. Dihydroxy-acid dehydratase (2,3-dihydroxy-3-methylbutanoate), EC 4.2.1.9
   (R)-2,3-Dihydroxy-3-methylbutanoate => 3-Methyl-2-oxobutanoate + H2O  (cytosol)
   Genes: WP_077399351.1 or WP_077400328.1

7. 2-isopropylmalate synthase, EC 2.3.3.13
   3-Methyl-2-oxobutanoate + Acetyl-CoA + H2O => 3-Carboxy-3-hydroxy-4-methylpentanoate + CoA + H+  (cytosol)
   Genes: WP_077406435.1

8. 2-isopropylmalate hydratase, EC 4.2.1.33
   2-Isopropylmaleate + H2O <=> 3-Carboxy-3-hydroxy-4-methylpentanoate  (cytosol)
   Genes: WP_077404207.1 or (WP_077404205.1 and WP_077404207.1) or (WP_077405075.1 and WP_077405077.1)

9. Valine dehydrogenase, EC 1.4.1.23, 1.4.1.9
   H2O + NAD+ + L-Valine <=> 3-Methyl-2-oxobutanoate + H+ + NADH + Ammonium  (cytosol)
   Genes: WP_077404417.1

10. Valine transaminase, EC 2.6.1.6
   2-Oxoglutarate + L-Valine <=> 3-Methyl-2-oxobutanoate + L-Glutamate  (cytosol)
   Genes: WP_077400351.1 or WP_077406338.1

11. Isoleucine transaminase, EC 2.6.1.42
   2-Oxoglutarate + L-Isoleucine <=> (S)-3-Methyl-2-oxopentanoate + L-Glutamate  (cytosol)
   Genes: WP_077400351.1 or WP_077406338.1

12. Leucine transaminase, EC 2.6.1.67
   2-Oxoglutarate + L-Leucine <=> 4-Methyl-2-oxopentanoate + L-Glutamate  (cytosol)
   Genes: WP_077406338.1

13. Leucine transaminase (irreversible), EC 2.6.1.67
   4-Methyl-2-oxopentanoate + L-Glutamate => 2-Oxoglutarate + L-Leucine  (cytosol)
   Genes: WP_077400351.1

14. L leucine dehydrogenase, EC 1.4.1.9
   H2O + L-Leucine + NAD+ <=> 4-Methyl-2-oxopentanoate + H+ + NADH + Ammonium  (cytosol)
   Genes: WP_077404417.1

15. 3-isopropylmalate dehydrogenase, EC 1.1.1.85
   3-Carboxy-2-hydroxy-4-methylpentanoate + NAD+ => 3-Carboxy-4-methyl-2-oxopentanoate + H+ + NADH  (cytosol)
   Genes: WP_077405072.1

16. 2-Oxo-4-methyl-3-carboxypentanoate decarboxylation, EC 1.1.1.85
   3-Carboxy-4-methyl-2-oxopentanoate + H+ => 4-Methyl-2-oxopentanoate + CO2  (cytosol)
   Genes: none (spontaneous)

17. 3-isopropylmalate dehydratase, EC 4.2.1.33
   3-Carboxy-2-hydroxy-4-methylpentanoate <=> 2-Isopropylmaleate + H2O  (cytosol)
   Genes: WP_077404207.1 or (WP_077404205.1 and WP_077404207.1) or (WP_077405075.1 and WP_077405077.1)

18. L-threonine deaminase, EC 4.3.1.19
   L-Threonine => 2-Oxobutanoate + Ammonium  (cytosol)
   Genes: WP_077400235.1 or WP_077403857.1 or WP_077405246.1

19. 2-aceto-2-hydroxybutanoate synthase, EC 2.2.1.6
   2-Oxobutanoate + H+ + Pyruvate => (S)-2-Aceto-2-hydroxybutanoate + CO2  (cytosol)
   Genes: WP_077406447.1 and WP_077406451.1

20. Ketol-acid reductoisomerase (2-Acetolactate), EC 1.1.1.86
   (S)-2-Aceto-2-hydroxybutanoate + H+ + NADPH <=> (R)-2,3-Dihydroxy-3-methylpentanoate + NADP+  (cytosol)
   Genes: WP_077406444.1

21. Dihydroxy-acid dehydratase (2,3-dihydroxy-3-methylpentanoate), EC 4.2.1.9
   (R)-2,3-Dihydroxy-3-methylpentanoate => (S)-3-Methyl-2-oxopentanoate + H2O  (cytosol)
   Genes: WP_077399351.1 or WP_077400328.1